One subsystem of Path2Models BMID000000141994, a genome-scale metabolic model of Oceanimonas sp. (strain GK1): 13 reactions and 7 genes.
The model assigns no subsystems; reactions are grouped by the KEGG pathway of their KEGG reaction, so a group may be only a fragment of its pathway. Arrows are two-way because the pipeline did not curate directions.

1. 5-fluoromuconolactone lactonohydrolase, EC 3.1.1.45
   H2O + 5-Fluoromuconolactone <-> 2 H(+) + maleylacetate + fluoride  (intracellular)
   Genes: GU3_09720
   KEGG R08120

2. 4-fluoromuconolactone lactonohydrolase, EC 3.1.1.45
   H2O + 4-Fluoromuconolactone <-> 2 H(+) + maleylacetate + fluoride  (intracellular)
   Genes: GU3_09720
   KEGG R08121

3. 3-fluorocatechol:oxygen 1,2-oxidoreductase, EC 1.13.11.1
   2 H(+) + 2-fluoromuconate <-> dioxygen + 3-fluorocatechol  (intracellular)
   Genes: GU3_01755
   KEGG R08114

4. 3-fluorocyclohexadiene-cis,cis-1,2-diol-1-carboxylate:NAD+oxidoreductase (decarboxylating), EC 1.3.1.25
   H(+) + NAD(+) + 3-Fluorocyclohexadiene-cis,cis-1,2-diol-1-carboxylate <-> H(+) + NADH(2-) + CO(2) + 3-fluorocatechol  (intracellular)
   Genes: GU3_01775
   KEGG R08111

5. 4-fluorocyclohexadiene-cis,cis-1,2-diol-1-carboxylate:NAD+oxidoreductase (decarboxylating), EC 1.3.1.25
   H(+) + NAD(+) + 4-Fluorocyclohexadiene-cis,cis-1,2-diol-1-carboxylate <-> H(+) + NADH(2-) + CO(2) + 4-Fluorocatechol  (intracellular)
   Genes: GU3_01775
   KEGG R08113

6. 5-Fluorocyclohexadiene-cis,cis-1,2-diol-1-carboxylate:NAD+oxidoreductase (decarboxylating), EC 1.3.1.25
   H(+) + NAD(+) + 5-Fluorocyclohexadiene-cis,cis-1,2-diol-1-carboxylate <-> H(+) + NADH(2-) + CO(2) + 4-Fluorocatechol  (intracellular)
   Genes: GU3_01775
   KEGG R08112

7. 4-fluorocatechol:oxygen 1,2-oxidoreductase, EC 1.13.11.1
   2 H(+) + 3-Fluoro-cis,cis-muconate <-> dioxygen + 4-Fluorocatechol  (intracellular)
   Genes: GU3_01755
   KEGG R08115

8. 3-fluorobenzoate,NADH:oxygen oxidoreductase (1,2-hydroxylating), EC 1.14.12.10
   H(+) + NADH(2-) + dioxygen + 3-fluorobenzoate <-> NAD(+) + 5-Fluorocyclohexadiene-cis,cis-1,2-diol-1-carboxylate  (intracellular)
   Genes: GU3_01760 or GU3_01765 or GU3_01770
   KEGG R08109

9. 4-fluorobenzoate,NADH:oxygen oxidoreductase (1,2-hydroxylating), EC 1.14.12.10
   H(+) + NADH(2-) + dioxygen + 4-fluorobenzoate <-> NAD(+) + 4-Fluorocyclohexadiene-cis,cis-1,2-diol-1-carboxylate  (intracellular)
   Genes: GU3_01760 or GU3_01765 or GU3_01770
   KEGG R08110

10. 2-fluorobenzoate,NADH:oxygen oxidoreductase (1,2-hydroxylating), EC 1.14.12.10
   H(+) + NADH(2-) + dioxygen + 2-fluorobenzoate <-> NAD(+) + 2-Fluorocyclohexadiene-cis,cis-1,2-diol-1-carboxylate  (intracellular)
   Genes: GU3_01760 or GU3_01765 or GU3_01770
   KEGG R08100

11. 2-fluorobenzoate,NADH:oxygen oxidoreductase (1,2-hydroxylating), EC 1.14.12.10
   H(+) + NADH(2-) + dioxygen + 2-fluorobenzoate <-> NAD(+) + 6-Fluorocyclohexadiene-cis,cis-1,2-diol-1-carboxylate  (intracellular)
   Genes: GU3_01760 or GU3_01765 or GU3_01770
   KEGG R08101

12. 3-fluorobenzoate,NADH:oxygen oxidoreductase (1,2-hydroxylating), EC 1.14.12.10
   H(+) + NADH(2-) + dioxygen + 3-fluorobenzoate <-> NAD(+) + 3-Fluorocyclohexadiene-cis,cis-1,2-diol-1-carboxylate  (intracellular)
   Genes: GU3_01760 or GU3_01765 or GU3_01770
   KEGG R08108

13. 4-fluoromuconolactone lyase (decyclizing), EC 5.5.1.1
   H(+) + 3-Fluoro-cis,cis-muconate <-> 4-Fluoromuconolactone  (intracellular)
   Genes: GU3_01745
   KEGG R08116

Subsystem: Fluorobenzoate degradation